Aminoacyl-tRNA biosynthesis - Solobacterium moorei
KEGG pathway smoe00970
Organism: Solobacterium moorei (Prokaryotes > Bacteria > other Bacillota > Solobacterium)
Genes are placed on KEGG's reference pathway by orthology. The organism may not use every step.
Class: Genetic Information Processing > Translation

Reactions:
  L-Tyrosine => L-Tyrosyl-tRNA(Tyr). ATP + L-Tyrosine + tRNA(Tyr) <=> AMP + Diphosphate + L-Tyrosyl-tRNA(Tyr) (R02918, EC 6.1.1.1). Catalysed by tyrosyl-tRNA synthetase: tyrS (RGT18_11560).
  L-Alanine => L-Alanyl-tRNA. ATP + L-Alanine + tRNA(Ala) <=> AMP + Diphosphate + L-Alanyl-tRNA (R03038, EC 6.1.1.7). Catalysed by alanyl-tRNA synthetase: RGT18_02890, RGT18_12800, alaS (RGT18_13610).
  L-Arginine => L-Arginyl-tRNA(Arg). ATP + L-Arginine + tRNA(Arg) <=> AMP + Diphosphate + L-Arginyl-tRNA(Arg) (R03646, EC 6.1.1.19). Catalysed by arginyl-tRNA synthetase: argS (RGT18_09110).
  L-Asparagine => L-Asparaginyl-tRNA(Asn). ATP + L-Asparagine + tRNA(Asn) <=> AMP + Diphosphate + L-Asparaginyl-tRNA(Asn) (R03648, EC 6.1.1.22). Catalysed by asparaginyl-tRNA synthetase: asnS (RGT18_07280).
  L-Asparaginyl-tRNA(Asn) => L-Aspartyl-tRNA(Asn). L-Asparaginyl-tRNA(Asn) + L-Glutamate + Orthophosphate + ADP <=> L-Aspartyl-tRNA(Asn) + L-Glutamine + ATP + H2O (R04212, EC 6.3.5.6). Catalysed by aspartyl-tRNA(Asn)/glutamyl-tRNA(Gln) amidotransferase subunit A: RGT18_06070; aspartyl-tRNA(Asn)/glutamyl-tRNA(Gln) amidotransferase subunit B: gatB (RGT18_06080); aspartyl-tRNA(Asn)/glutamyl-tRNA(Gln) amidotransferase subunit C: RGT18_06060.
  L-Cysteine => L-Cysteinyl-tRNA(Cys). ATP + L-Cysteine + tRNA(Cys) <=> AMP + Diphosphate + L-Cysteinyl-tRNA(Cys) (R03650, EC 6.1.1.16). Catalysed by cysteinyl-tRNA synthetase: cysS (RGT18_00870).
  Glutaminyl-tRNA => L-Glutamyl-tRNA(Gln). Glutaminyl-tRNA + L-Glutamate + Orthophosphate + ADP <=> L-Glutamyl-tRNA(Gln) + L-Glutamine + ATP + H2O (R03905, EC 6.3.5.7). Catalysed by aspartyl-tRNA(Asn)/glutamyl-tRNA(Gln) amidotransferase subunit A: RGT18_06070; aspartyl-tRNA(Asn)/glutamyl-tRNA(Gln) amidotransferase subunit B: gatB; aspartyl-tRNA(Asn)/glutamyl-tRNA(Gln) amidotransferase subunit C: RGT18_06060.
  Glycine => Glycyl-tRNA(Gly). ATP + Glycine + tRNA(Gly) <=> AMP + Diphosphate + Glycyl-tRNA(Gly) (R03654, EC 6.1.1.14). Catalysed by glycyl-tRNA synthetase: RGT18_11340.
  L-Histidine => L-Histidyl-tRNA(His). ATP + L-Histidine + tRNA(His) <=> AMP + Diphosphate + L-Histidyl-tRNA(His) (R03655, EC 6.1.1.21). Catalysed by histidyl-tRNA synthetase: hisS (RGT18_14670).
  L-Isoleucine => L-Isoleucyl-tRNA(Ile). ATP + L-Isoleucine + tRNA(Ile) <=> AMP + Diphosphate + L-Isoleucyl-tRNA(Ile) (R03656, EC 6.1.1.5). Catalysed by isoleucyl-tRNA synthetase: ileS2 (RGT18_07630).
  L-Leucine => L-Leucyl-tRNA. ATP + L-Leucine + tRNA(Leu) <=> AMP + Diphosphate + L-Leucyl-tRNA (R03657, EC 6.1.1.4). Catalysed by leucyl-tRNA synthetase: leuS (RGT18_11980).
  L-Lysine => L-Lysyl-tRNA. ATP + L-Lysine + tRNA(Lys) <=> AMP + Diphosphate + L-Lysyl-tRNA (R03658, EC 6.1.1.6). Catalysed by lysyl-tRNA synthetase, class II: lysS (RGT18_10190).
  L-Methionine => L-Methionyl-tRNA. ATP + L-Methionine + tRNA(Met) <=> AMP + Diphosphate + L-Methionyl-tRNA (R03659, EC 6.1.1.10). Catalysed by methionyl-tRNA synthetase: metG (RGT18_00440).
  L-Methionyl-tRNA + 10-Formyltetrahydrofolate <=> Tetrahydrofolate + N-Formylmethionyl-tRNA (R03940, EC 2.1.2.9). Catalysed by methionyl-tRNA formyltransferase: fmt (RGT18_11390).
  L-Phenylalanine => L-Phenylalanyl-tRNA(Phe). ATP + L-Phenylalanine + tRNA(Phe) <=> AMP + Diphosphate + L-Phenylalanyl-tRNA(Phe) (R03660, EC 6.1.1.20). Catalysed by phenylalanyl-tRNA synthetase alpha chain: pheS (RGT18_19710); phenylalanyl-tRNA synthetase beta chain: pheT (RGT18_19700).
  L-Proline => L-Prolyl-tRNA(Pro). ATP + L-Proline + tRNA(Pro) <=> AMP + Diphosphate + L-Prolyl-tRNA(Pro) (R03661, EC 6.1.1.15). Catalysed by prolyl-tRNA synthetase: RGT18_12620.
  L-Serine => L-Seryl-tRNA(Ser). ATP + L-Serine + tRNA(Ser) <=> AMP + Diphosphate + L-Seryl-tRNA(Ser) (R03662, EC 6.1.1.11). Catalysed by seryl-tRNA synthetase: serS (RGT18_00100).
  L-Threonine => L-Threonyl-tRNA(Thr). ATP + L-Threonine + tRNA(Thr) <=> AMP + Diphosphate + L-Threonyl-tRNA(Thr) (R03663, EC 6.1.1.3). Catalysed by threonyl-tRNA synthetase: thrS (RGT18_12570).
  L-Tryptophan => L-Tryptophanyl-tRNA(Trp). ATP + L-Tryptophan + tRNA(Trp) <=> AMP + Diphosphate + L-Tryptophanyl-tRNA(Trp) (R03664, EC 6.1.1.2). Catalysed by tryptophanyl-tRNA synthetase: trpS (RGT18_13530).
  L-Valine => L-Valyl-tRNA(Val). ATP + L-Valine + tRNA(Val) <=> AMP + Diphosphate + L-Valyl-tRNA(Val) (R03665, EC 6.1.1.9). Catalysed by valyl-tRNA synthetase: valS (RGT18_13200).
  L-Aspartate => L-Aspartyl-tRNA(Asp). tRNA(Asp) + L-Aspartate + ATP <=> L-Aspartyl-tRNA(Asp) + Diphosphate + AMP (R05577, EC 6.1.1.12). Catalysed by aspartyl-tRNA synthetase: aspS (RGT18_14660).
  L-Glutamate => L-Glutamyl-tRNA(Glu). tRNA(Glu) + L-Glutamate + ATP <=> L-Glutamyl-tRNA(Glu) + Diphosphate + AMP (R05578, EC 6.1.1.17). Catalysed by glutamyl-tRNA synthetase: gltX (RGT18_13450).
  L-Serine => L-Seryl-tRNA(Sec). ATP + L-Serine + tRNA(Sec) <=> AMP + Diphosphate + L-Seryl-tRNA(Sec) (R08218, EC 6.1.1.11). Catalysed by seryl-tRNA synthetase: serS.
